Pyridoxal 5'-phosphate salvage in Chryseobacterium piscicola

Class: Cofactor metabolism. Proteins placed by automatic annotation (unreviewed entries).

Sub-pathway: pyridoxal 5'-phosphate from pyridoxine 5'-phosphate
Step 1 of 1: pyridoxal 5'-phosphate synthase (EC 1.4.3.5). Genes: pdxH (B0A70_09465, A0A1N7MR40)
  pyridoxine 5'-phosphate + O2 = pyridoxal 5'-phosphate + H2O2 [RHEA:15149]
  pyridoxamine 5'-phosphate + O2 + H2O = pyridoxal 5'-phosphate + H2O2 + NH4(+) [RHEA:15817]
